# Glycosaminoglycan degradation - Opisthocomus hoazin (hoatzin)
KEGG pathway oha00531
Organism: Opisthocomus hoazin (hoatzin) (Eukaryotes > Animals > Birds > other Neoaves)
Derived from the reference map by orthology, which does not show that the pathway is active here.
Class: Metabolism > Glycan biosynthesis and metabolism

Keratan sulfate degradation (module M00079, complete in this genome):
Step 1: Keratan sulfate => (Gal)2 (GlcNAc)2 (S)3. Reaction R07805. No gene is listed for this step.
Step 2: (Gal)2 (GlcNAc)2 (S)3 => (Gal)2 (GlcNAc)2 (S)2. G01945 + H2O <=> G01977 + Sulfate (R07806, EC 3.1.6.4). Catalysed by N-acetylgalactosamine-6-sulfatase: GALNS (104329136).
Step 3: (Gal)2 (GlcNAc)2 (S)2 => (Gal)1 (GlcNAc)2 (S)2. G01977 + H2O <=> G13073 + D-Galactose (R07807, EC 3.2.1.23). Catalysed by beta-galactosidase: GLB1 (104338899).
Step 4: (Gal)1 (GlcNAc)2 (S)2 => (Gal)1 (GlcNAc)2 (S)1. G13073 + H2O <=> G13074 + Sulfate (R07808, EC 3.1.6.14). Catalysed by N-acetylglucosamine-6-sulfatase: GNS (104326816).
Step 5: (Gal)1 (GlcNAc)2 (S)1 => (Gal)1 (GlcNAc)1 (S)1. G13074 + H2O <=> G01391 + N-Acetyl-D-glucosamine (R07809, EC 3.2.1.52). Catalysed by hexosaminidase: HEXA (104330655), HEXB (104331149).
  Alternative to steps 4-5: (Gal)1 (GlcNAc)2 (S)2 => (Gal)1 (GlcNAc)1 (S)1. G13073 + H2O <=> G01391 + N-Acetyl-D-glucosamine 6-sulfate (R07810, EC 3.2.1.52). Catalysed by hexosaminidase: HEXA, HEXB.

Heparan sulfate degradation (module M00078, partly present):
Step 1: Heparan sulfate <=> (GlcA)2 (GlcN)1 (GlcNAc)1 (LIdoA)1 (S)4. Heparan sulfate + H2O <=> Heparan sulfate + G13034 (R07811, EC 3.2.1.166). Catalysed by heparanase: HPSE (104331655).
Step 2: (GlcA)2 (GlcN)1 (GlcNAc)1 (LIdoA)1 (S)4 => (GlcA)2 (GlcN)1 (GlcNAc)1 (LIdoA)1 (S)3. G13034 + H2O <=> G13035 + Sulfate (R07812, EC 3.1.6.13). Catalysed by iduronate 2-sulfatase: IDS (104329537).
Step 3: (GlcA)2 (GlcN)1 (GlcNAc)1 (LIdoA)1 (S)3 => (GlcA)2 (GlcN)1 (GlcNAc)1 (S)3. G13035 + H2O <=> G13036 + L-Iduronic acid (R07813, EC 3.2.1.76). Catalysed by L-iduronidase: IDUA (104333548).
Step 4: (GlcA)2 (GlcN)1 (GlcNAc)1 (S)3 => (GlcA)2 (GlcN)1 (GlcNAc)1 (S)2. G13036 + H2O <=> G13037 + Sulfate (R07814, EC 3.10.1.1). Catalysed by N-sulfoglucosamine sulfohydrolase: SGSH (104333102).
Step 5: (GlcA)2 (GlcN)1 (GlcNAc)1 (S)2 => (GlcA)2 (GlcNAc)2 (S)2. Acetyl-CoA + G13037 <=> CoA + G13038 (R07815, EC 2.3.1.78). Catalysed by heparan-alpha-glucosaminide N-acetyltransferase: HGSNAT (104329206).
Step 6: (GlcA)2 (GlcNAc)2 (S)2 => (GlcA)2 (GlcNAc)1 (S)2. Reaction R07816. No gene is listed for this step.
Step 7: (GlcA)2 (GlcNAc)1 (S)2 => (GlcA)2 (GlcNAc)1 (S)1. Reaction R07817. No gene is listed for this step.
Step 8: (GlcA)2 (GlcNAc)1 (S)1 => (GlcA)1 (GlcNAc)1 (S)1. G13040 + H2O <=> G09660 + D-Glucuronate (R07818, EC 3.2.1.31). Catalysed by beta-glucuronidase: GUSB (104332796).
Step 9: (GlcA)1 (GlcNAc)1 (S)1 => (GlcA)1 (GlcNAc)1. G09660 + H2O <=> G02632 + Sulfate (R07819, EC 3.1.6.14). Catalysed by N-acetylglucosamine-6-sulfatase: GNS.

Dermatan sulfate degradation (module M00076, partly present):
Step 1: Dermatan sulfate => (GalNAc)2 (GlcA)1 (LIdoA)1 (S)3. Reaction R07820. No gene is listed for this step.
Step 2: (GalNAc)2 (GlcA)1 (LIdoA)1 (S)3 => (GalNAc)2 (GlcA)1 (LIdoA)1 (S)2. G13041 + H2O <=> G13042 + Sulfate (R07821, EC 3.1.6.13). Catalysed by iduronate 2-sulfatase: IDS.
Step 3: (GalNAc)2 (GlcA)1 (LIdoA)1 (S)2 => (GalNAc)2 (GlcA)1 (S)2. G13042 + H2O <=> G12336 + L-Iduronic acid (R07822, EC 3.2.1.76). Catalysed by L-iduronidase: IDUA.
Step 4: (GalNAc)2 (GlcA)1 (S)2 => (GalNAc)2 (GlcA)1 (S)1. Reaction R07823. No gene is listed for this step.
Step 5: (GalNAc)2 (GlcA)1 (S)1 => DWA-2. G13043 + H2O <=> DWA-2 + N-Acetylgalactosamine (R07824, EC 3.2.1.35). Catalysed by hyaluronoglucosaminidase: SPAM1 (104330051), HYAL4 (104330052), 104330053, HYAL2 (104336614), HYAL1 (104336615).

Further reactions:
  (GalNAc)2 (GlcA)1 (S)2 => DWA-2. G12336 + H2O <=> DWA-2 + N-Acetylgalactosamine 4-sulfate (R07825, EC 3.2.1.35). Catalysed by hyaluronoglucosaminidase: SPAM1, HYAL4, 104330053, HYAL2, HYAL1.
  Hyaluronic acid => (GlcA)2 (GlcNAc)2. Hyaluronic acid + H2O <=> Hyaluronic acid + G00526 (R10905, EC 3.2.1.35). Catalysed by hyaluronoglucosaminidase: SPAM1, HYAL4, 104330053, HYAL2, HYAL1.
  (GlcA)2 (GlcNAc)2 => (GlcA)1 (GlcNAc)2. G00526 + H2O <=> G00711 + D-Glucuronate (R10830, EC 3.2.1.31). Catalysed by beta-glucuronidase: GUSB.

Modules complete in this genome:
  Keratan sulfate degradation (M00079)
